Organism: Cenchrus purpureus
Source: MapMan bin assignment (PLAZA 5.0)

Genes assigned to this bin (5):
GWHGAORA004487, GWHGAORA014911, GWHGAORA039569, GWHGAORA058007, GWHGAORA058024

MapMan bin: RNA biosynthesis > RNA polymerase III-dependent transcription > transcription factor (TFIIIa)
Identifier: 15.4.2
Parent bin: RNA biosynthesis > RNA polymerase III-dependent transcription
